Organism: Cenchrus purpureus
Source: MapMan bin assignment (PLAZA 5.0)

Genes assigned to this bin (4):
GWHGAORA018183, GWHGAORA018175, GWHGAORA052373, GWHGAORA061284

MapMan bin: Secondary metabolism > phenolics > flavonoid biosynthesis > polyketide/acetate pathway > 3-ketoacyl-CoA thiolase (KAT)
Identifier: 9.2.2.1.3
Parent bin: Secondary metabolism > phenolics > flavonoid biosynthesis > polyketide/acetate pathway
